Pathway: Citrate cycle (TCA cycle) - Yoonia vestfoldensis
KEGG pathway lvs00020
Organism: Yoonia vestfoldensis (Prokaryotes > Bacteria > Alphaproteobacteria > Yoonia)
Derived from the reference map by orthology, which does not show that the pathway is active here.
Class: Metabolism > Carbohydrate metabolism

The citrate cycle (TCA cycle, Krebs cycle) is an important aerobic pathway for the final steps of the oxidation of carbohydrates and fatty acids. The cycle starts with acetyl-CoA, the activated form of acetate, derived from glycolysis and pyruvate oxidation for carbohydrates and from beta oxidation of fatty acids. The two-carbon acetyl group in acetyl-CoA is transferred to the four-carbon compound of oxaloacetate to form the six-carbon compound of citrate. In a series of reactions two carbons in citrate are oxidized to CO2 and the reaction pathway supplies NADH for use in the oxidative phosphorylation and other metabolic processes. The pathway also supplies important precursor metabolites including 2-oxoglutarate. At the end of the cycle the remaining four-carbon part is transformed back to oxaloacetate. According to the genome sequence data, many organisms seem to lack genes for the full cycle, but contain genes for specific segments.

Citrate cycle (TCA cycle, Krebs cycle) (module M00009, complete in this genome)
Step 1: Acetyl-CoA + Oxaloacetate <=> Citrate. Citrate + CoA <=> Acetyl-CoA + H2O + Oxaloacetate (R00351, EC 2.3.3.1). Catalysed by citrate synthase: gltA (LOKVESSMR4R_01244).
Step 2: Citrate <=> Isocitrate. Citrate <=> cis-Aconitate + H2O (R01325, EC 4.2.1.3). Catalysed by aconitate hydratase A / 2-methylisocitrate dehydratase: acnA (LOKVESSMR4R_01743). Then: Isocitrate <=> cis-Aconitate + H2O (R01900, EC 4.2.1.3). Catalysed by aconitate hydratase A / 2-methylisocitrate dehydratase: acnA. Alternatively: Citrate <=> Isocitrate (R01324, EC 4.2.1.3). Catalysed by aconitate hydratase A / 2-methylisocitrate dehydratase: acnA.
Step 3: Isocitrate => 2-Oxoglutarate. Isocitrate + NADP+ <=> Oxalosuccinate + NADPH + H+ (R01899, EC 1.1.1.42). Catalysed by isocitrate dehydrogenase: icd (LOKVESSMR4R_01317). Then: Oxalosuccinate <=> 2-Oxoglutarate + CO2 (R00268, EC 1.1.1.42). Catalysed by isocitrate dehydrogenase: icd. Alternatively: Isocitrate + NADP+ <=> 2-Oxoglutarate + CO2 + NADPH + H+ (R00267, EC 1.1.1.42). Catalysed by isocitrate dehydrogenase: icd.
Step 4: 2-Oxoglutarate + Enzyme N6-(lipoyl)lysine => [Dihydrolipoyllysine-residue succinyltransferase] S-succinyldihydrolipoyllysine. 2-Oxoglutarate + Thiamin diphosphate <=> 3-Carboxy-1-hydroxypropyl-ThPP + CO2 (R00621, EC 1.2.4.2). Catalysed by 2-oxoglutarate dehydrogenase E1 component: sucA (LOKVESSMR4R_02809). Then: 3-Carboxy-1-hydroxypropyl-ThPP + Enzyme N6-(lipoyl)lysine <=> [Dihydrolipoyllysine-residue succinyltransferase] S-succinyldihydrolipoyllysine + Thiamin diphosphate (R03316, EC 1.2.4.2). Catalysed by 2-oxoglutarate dehydrogenase E1 component: sucA. Alternatively: 2-Oxoglutarate + Enzyme N6-(lipoyl)lysine <=> [Dihydrolipoyllysine-residue succinyltransferase] S-succinyldihydrolipoyllysine + CO2 (R01700, EC 1.2.4.2). Catalysed by 2-oxoglutarate dehydrogenase E1 component: sucA.
Step 5: [Dihydrolipoyllysine-residue succinyltransferase] S-succinyldihydrolipoyllysine <=> Succinyl-CoA + Enzyme N6-(dihydrolipoyl)lysine. Succinyl-CoA + Enzyme N6-(dihydrolipoyl)lysine <=> CoA + [Dihydrolipoyllysine-residue succinyltransferase] S-succinyldihydrolipoyllysine (R02570, EC 2.3.1.61). Catalysed by 2-oxoglutarate dehydrogenase E2 component (dihydrolipoamide succinyltransferase): sucB (LOKVESSMR4R_02810).
Step 6: Enzyme N6-(dihydrolipoyl)lysine <=> Enzyme N6-(lipoyl)lysine. Enzyme N6-(dihydrolipoyl)lysine + NAD+ <=> Enzyme N6-(lipoyl)lysine + NADH + H+ (R07618, EC 1.8.1.4). Catalysed by dihydrolipoyl dehydrogenase: lpd (LOKVESSMR4R_01211), lpd3 (LOKVESSMR4R_02812).
Step 7: Succinyl-CoA <=> Succinate. ATP + Succinate + CoA <=> ADP + Orthophosphate + Succinyl-CoA (R00405, EC 6.2.1.5). Catalysed by succinyl-CoA synthetase alpha subunit: sucD (LOKVESSMR4R_02808); succinyl-CoA synthetase beta subunit: sucC (LOKVESSMR4R_02807).
Step 8: Succinate <=> Fumarate. Quinone + Succinate <=> Hydroquinone + Fumarate (R02164, EC 1.3.5.1). Catalysed by succinate dehydrogenase flavoprotein subunit: sdhA (LOKVESSMR4R_02797); succinate dehydrogenase iron-sulfur subunit: sdhB (LOKVESSMR4R_02793); succinate dehydrogenase cytochrome b subunit: sdhC (LOKVESSMR4R_02799); succinate dehydrogenase membrane anchor subunit: LOKVESSMR4R_02798.
Step 9: Fumarate <=> (S)-Malate. (S)-Malate <=> Fumarate + H2O (R01082, EC 4.2.1.2). Catalysed by fumarate hydratase, class II: fumC (LOKVESSMR4R_01342).
Step 10: (S)-Malate <=> Oxaloacetate. (S)-Malate + NAD+ <=> Oxaloacetate + NADH + H+ (R00342, EC 1.1.1.37). Catalysed by malate dehydrogenase: mdh (LOKVESSMR4R_02806).

Pyruvate oxidation, pyruvate => acetyl-CoA (module M00307, complete in this genome)
Step 1: Pyruvate + Thiamin diphosphate => 2-(alpha-Hydroxyethyl)thiamine diphosphate. Pyruvate + Thiamin diphosphate <=> 2-(alpha-Hydroxyethyl)thiamine diphosphate + CO2 (R00014, EC 1.2.4.1). Catalysed by pyruvate dehydrogenase E1 component subunit alpha: acoA (LOKVESSMR4R_01693); pyruvate dehydrogenase E1 component subunit beta: bfmBAB (LOKVESSMR4R_01694).
Step 2: 2-(alpha-Hydroxyethyl)thiamine diphosphate + Enzyme N6-(lipoyl)lysine <=> [Dihydrolipoyllysine-residue acetyltransferase] S-acetyldihydrolipoyllysine + Thiamin diphosphate (R03270, EC 1.2.4.1). Catalysed by pyruvate dehydrogenase E1 component subunit alpha: acoA; pyruvate dehydrogenase E1 component subunit beta: bfmBAB.
Step 3: [Dihydrolipoyllysine-residue acetyltransferase] S-acetyldihydrolipoyllysine <=> Acetyl-CoA + Enzyme N6-(dihydrolipoyl)lysine. Acetyl-CoA + Enzyme N6-(dihydrolipoyl)lysine <=> CoA + [Dihydrolipoyllysine-residue acetyltransferase] S-acetyldihydrolipoyllysine (R02569, EC 2.3.1.12). Catalysed by pyruvate dehydrogenase E2 component (dihydrolipoyllysine-residue acetyltransferase): pdhC (LOKVESSMR4R_01695).
- Alternative to steps 1-3: Pyruvate => Acetyl-CoA. Pyruvate + CoA + NAD+ <=> Acetyl-CoA + CO2 + NADH + H+ (R00209, EC 1.2.1.104). Catalysed by pyruvate dehydrogenase E1 component subunit alpha: acoA; pyruvate dehydrogenase E1 component subunit beta: bfmBAB; dihydrolipoyl dehydrogenase: lpd, lpd3; pyruvate dehydrogenase E2 component (dihydrolipoyllysine-residue acetyltransferase): pdhC.
Step 4: Enzyme N6-(dihydrolipoyl)lysine <=> Enzyme N6-(lipoyl)lysine. Reaction R07618 (lpd, lpd3), as in step 6 of module M00009.

Further reactions
- Oxaloacetate => Phosphoenolpyruvate. ATP + Oxaloacetate <=> ADP + Phosphoenolpyruvate + CO2 (R00341, EC 4.1.1.49). Catalysed by phosphoenolpyruvate carboxykinase (ATP): pckA (LOKVESSMR4R_00202).
- Pyruvate => Oxaloacetate. ATP + Pyruvate + HCO3- <=> ADP + Orthophosphate + Oxaloacetate (R00344, EC 6.4.1.1). Catalysed by pyruvate carboxylase: cfiB (LOKVESSMR4R_00983).

Modules complete in this genome
- Citrate cycle, first carbon oxidation, oxaloacetate => 2-oxoglutarate (M00010)
- Citrate cycle, second carbon oxidation, 2-oxoglutarate => oxaloacetate (M00011)
- Gluconeogenesis, oxaloacetate => fructose-6P (M00003)
- Citrate cycle (TCA cycle, Krebs cycle) (M00009)
- Pyruvate oxidation, pyruvate => acetyl-CoA (M00307)
